Organism: Glycine max. Proteins placed by automatic annotation (unreviewed entries).

Sub-pathway: 5-amino-6-(D-ribitylamino)uracil from GTP
Step 1 of 4: GTP cyclohydrolase II (EC 3.5.4.25). Genes: LOC100778763 (I1KSY2), LOC100801046 (I1MDY7), LOC100795684 (K7KQV6), LOC100791378 (K7L5C2), LOC100791686 (K7LXY3), LOC100786573 (K7M9H6), GLYMA_13G332600 (A0A0R0H605), LOC100782332 (A0A0R0INL8)
  GTP + 4 H2O = 2,5-diamino-6-hydroxy-4-(5-phosphoribosylamino)-pyrimidine + formate + 2 phosphate + 3 H(+) [RHEA:23704]
Step 3 of 4. Genes: LOC100812653 (I1L699), LOC100801283 (I1N3Z5)
  2,5-diamino-6-hydroxy-4-(5-phosphoribosylamino)-pyrimidine + H2O = 2,5,6-triamino-4-hydroxypyrimidine + D-ribose 5-phosphate [RHEA:23436]
  5-amino-6-(5-phospho-D-ribosylamino)uracil + H2O = 5,6-diaminouracil + D-ribose 5-phosphate [RHEA:55020]

Sub-pathway: riboflavin from 2-hydroxy-3-oxobutyl phosphate and 5-amino-6-(D-ribitylamino)uracil
Step 1 of 2: 6,7-dimethyl-8-ribityllumazine synthase (EC 2.5.1.78). Genes: C6THP8, LOC100818483 (I1KRJ0)
  (2S)-2-hydroxy-3-oxobutyl phosphate + 5-amino-6-(D-ribitylamino)uracil = 6,7-dimethyl-8-(1-D-ribityl)lumazine + phosphate + 2 H2O + H(+) [RHEA:26152]

Not placed at a step:
Other members. Genes: LOC100789675 (I1JK94), LOC100795684 (K7KQV8), LOC100786393 (K7L068), LOC100786573 (A0A0R0G3Y1), LOC100812653 (A0A0R0ID37)

Pathway: riboflavin biosynthesis (cofactor biosynthesis) in Glycine max.
